MapMan bin: Protein biosynthesis > aminoacyl-tRNA synthetase activities > tryptophan-tRNA ligase
Species: Aegilops tauschii
Database: MapMan bin assignment (PLAZA 5.0)
Identifier: 17.2.20
Parent bin: Protein biosynthesis > aminoacyl-tRNA synthetase activities

Genes assigned to this bin (3):
- AET3Gv20660300
- AET5Gv20268200
- AET7Gv20635000
